Organism: Salvia bowleyana
Source: MapMan bin assignment (PLAZA 5.0)

Genes assigned to this bin (1):
- SalBow5G2785

MapMan bin: Phytohormone action > signalling peptides > NCRP (non-cysteine-rich-peptide) category > CLE-TDIF-peptide activity > TDIF-peptide receptor (PXY)
Identifier: 11.10.1.9.2
Parent bin: Phytohormone action > signalling peptides > NCRP (non-cysteine-rich-peptide) category > CLE-TDIF-peptide activity
